Protoporphyrin-IX biosynthesis in Poriferisphaera corsica

Class: Porphyrin-containing compound metabolism. Proteins placed by automatic annotation (unreviewed entries).

Sub-pathway: 5-aminolevulinate from L-glutamyl-tRNA(Glu)
Step 1 of 2: glutamyl-tRNA reductase (EC 1.2.1.70). Genes: hemA (KS4_17580, A0A517YU60)
  (S)-4-amino-5-oxopentanoate + tRNA(Glu) + NADP(+) = L-glutamyl-tRNA(Glu) + NADPH + H(+) [RHEA:12344]
Step 2 of 2: glutamate-1-semialdehyde 2,1-aminomutase (EC 5.4.3.8). Genes: hemL (KS4_05610, A0A517YQM6)
  (S)-4-amino-5-oxopentanoate = 5-aminolevulinate [RHEA:14265]

Sub-pathway: coproporphyrinogen-III from 5-aminolevulinate
Step 1 of 4: porphobilinogen synthase (EC 4.2.1.24). Genes: hemB (KS4_28290, A0A517YX03)
  2 5-aminolevulinate = porphobilinogen + 2 H2O + H(+) [RHEA:24064]
